A KEGG organism pathway
Organism: Rhizobium leguminosarum bv. trifolii CB782 (Prokaryotes > Bacteria > Alphaproteobacteria > Rhizobium)
Genes are placed on KEGG's reference pathway by orthology. The organism may not use every step.

## Genes
RLEG12_31020: RNA pyrophosphohydrolase [K08311; EC 3.6.1.-]
RLEG12_17600: ribonuclease [K08300; EC 3.1.26.12]
eno (RLEG12_19485): enolase [K01689; EC 4.2.1.11]
RLEG12_31865: polynucleotide phosphorylase [K00962; EC 2.7.7.8]
RLEG12_25725: RNA helicase [K11927; EC 5.6.2.7]
RLEG12_17555: ribonuclease R [K12573; EC 3.1.13.1]
RLEG12_20430: helicase [K05592; EC 5.6.2.7]
RLEG12_24710: ATP-dependent DNA helicase RecQ [K03654; EC 5.6.2.4]
rho (RLEG12_31265): transcription termination factor Rho [K03628]
RLEG12_17460: beta-lactamase [K12574; EC 3.1.-.-]
dnaK (RLEG12_32045): molecular chaperone DnaK [K04043]
groEL (RLEG12_09430): molecular chaperone GroEL [K04077; EC 5.6.1.7]
groEL (RLEG12_13740): molecular chaperone GroEL [K04077; EC 5.6.1.7]
RLEG12_19595: RNA-binding protein Hfq [K03666]
RLEG12_16835: polyphosphate kinase [K00937; EC 2.7.4.1]
RLEG12_05890: hypothetical protein [K22468; EC 2.7.4.34]
RLEG12_12105: UDP-galactose-lipid carrier transferase [K22468; EC 2.7.4.34]
RLEG12_27170: polyphosphate kinase [K22468; EC 2.7.4.34]
RLEG12_25165: poly(A) polymerase [K00970; EC 2.7.7.19]

This pathway is RNA degradation - Rhizobium leguminosarum bv. trifolii CB782.
KEGG pathway rlu03018
Class: Genetic Information Processing > Folding, sorting and degradation

The correct processing, quality control and turnover of cellular RNA molecules are critical to many aspects in the expression of genetic information. In eukaryotes, two major pathways of mRNA decay exist and both pathways are initiated by poly(A) shortening of the mRNA. In the 5' to 3' pathway, this is followed by decapping which then permits the 5' to 3' exonucleolytic degradation of transcripts. In the 3' to 5' pathway, the exosome, a large multisubunit complex, plays a key role. The exosome exists in archaeal cells, too. In bacteria, endoribonuclease E, a key enzyme involved in RNA decay and processing, organizes a protein complex called degradosome. RNase E or R interacts with the phosphate-dependent exoribonuclease polynucleotide phosphorylase, DEAD-box helicases, and additional factors in the RNA-degrading complex.
